One subsystem of EMBL GEMs Xanthomonas gardneri ICMP7383, a genome-scale metabolic model of Xanthomonas gardneri ICMP7383: 4 reactions and 4 genes.
The model file names no subsystems; reactions are grouped by the subsystem or pathway that their identifiers have in BiGG, VMH, KEGG or MetaCyc, so a group may be only a fragment of its pathway.

1. Aldehyde dehydrogenase  propanal  NAD
   H2O + Nicotinamide adenine dinucleotide + Propanal => 2 H+ + Nicotinamide adenine dinucleotide - reduced + Propionate (n-C3:0)  (cytosol)
   Genes: XJ27_RS11470 [WP_074056733_1]

2. FORAMD, EC 3.5.1.49
   H2O + Formamide => Formate + Ammonium  (cytosol)
   Genes: XJ27_RS18075 [WP_074058509_1]

3. Alpha N arabinofuranosidase
   3 H2O + Alpha L Arabinan => 3 L-Arabinose  (extracellular space)
   Genes: XJ27_RS09140 [WP_074058759_1]

4. Salicin 6 phosphate glucohydrolase, EC 3.2.1.86
   H2O + Salicin 6-phosphate => D-Glucose 6-phosphate + 2 Hydroxymethyl phenol  (cytosol)
   Genes: WP_074057991.1

Subsystem: Carbohydrates and related molecules